L-tyrosine biosynthesis in Colletotrichum sublineola

Class: Amino-acid biosynthesis. Proteins placed by automatic annotation (unreviewed entries).

Sub-pathway: (4-hydroxyphenyl)pyruvate from prephenate (NADP(+) route)
Step 1 of 1: prephenate dehydrogenase (NADP(+)) (EC 1.3.1.13). Genes: CSUB01_07292 (A0A066XSY5)
  prephenate + NADP(+) = 3-(4-hydroxyphenyl)pyruvate + CO2 + NADPH [RHEA:21640]
